DTTP biosynthesis in Neoluteolibacter luteus

Class: Pyrimidine metabolism. Proteins placed by automatic annotation (unreviewed entries).

Member: thymidylate synthase (EC 2.1.1.45). Genes: thyA (HHL09_02220, A0A858RD80)
  dUMP + (6R)-5,10-methylene-5,6,7,8-tetrahydrofolate = 7,8-dihydrofolate + dTMP [RHEA:12104]
